Sec pathway in Dissulfurispira thermophila T55J

Genome GCF_014701235.1 (Other_Bacteria); 7 of 9 orthologous groups present.

- SecA, Preprotein translocase subunit SecA (COG0653): JTV28_RS07980 (WP_203471832.1, 885 aa)
- SecE, Preprotein translocase subunit SecE (COG0690): JTV28_RS03315 (WP_203473199.1, 61 aa)
- SecG, Protein translocase subunit SecG (COG1314): JTV28_RS09135 (WP_203472043.1, 113 aa)
- SecY, Preprotein translocase subunit SecY (COG0201): JTV28_RS02335 (WP_203473022.1, 435 aa)
- Srp, Signal recognition particle GTPase Srp/Ffh (COG0541): JTV28_RS08205 (WP_203471875.1, 442 aa)
- FtsY, Signal recognition particle GTPase FtsY (COG0552): JTV28_RS12075 (WP_203472577.1, 304 aa)
- YidC, Membrane protein insertase Oxa1/YidC/SpoIIIJ (COG0706): JTV28_RS10740 (WP_203472339.1, 506 aa)
Not found in this genome: SecB (COG1952), Oxa1 (COG1422)
